Pathway: Nicotinate and nicotinamide metabolism - Clostridium acetobutylicum EA 2018
KEGG pathway cay00760
Organism: Clostridium acetobutylicum EA 2018 (Prokaryotes > Bacteria > Clostridia > Clostridium)
Genes are placed on KEGG's reference pathway by orthology. The organism may not use every step.
Class: Metabolism > Metabolism of cofactors and vitamins

## NAD biosynthesis, aspartate => quinolinate => NAD (module M00115, complete in this genome)
1) L-Aspartate => Iminoaspartate. L-Aspartate + Oxygen <=> Iminoaspartate + Hydrogen peroxide (R00481, EC 1.4.3.16). Catalysed by L-aspartate oxidase: nadB (CEA_G1036).
2) Iminoaspartate => Quinolinate. Quinolinate + 2 H2O + Orthophosphate <=> Iminoaspartate + Glycerone phosphate (R04292, EC 2.5.1.72). Catalysed by quinolinate synthase: nadA (CEA_G1037).
3) Quinolinate => Nicotinate D-ribonucleotide. Nicotinate D-ribonucleotide + Diphosphate + CO2 <=> Quinolinate + 5-Phospho-alpha-D-ribose 1-diphosphate (R03348, EC 2.4.2.19). Catalysed by nicotinate-nucleotide pyrophosphorylase (carboxylating): nadC (CEA_G1035).
4) Nicotinate D-ribonucleotide <=> Deamino-NAD+. ATP + Nicotinate D-ribonucleotide <=> Diphosphate + Deamino-NAD+ (R03005, EC 2.7.7.18). Catalysed by nicotinate-nucleotide adenylyltransferase: nadD (CEA_G1275), CEA_G1794.
5) Deamino-NAD+ => NAD+. ATP + Deamino-NAD+ + L-Glutamine + H2O <=> AMP + Diphosphate + NAD+ + L-Glutamate (R00257, EC 6.3.5.1). Catalysed by NAD+ synthase (glutamine-hydrolysing): CEA_G1062, nadE (CEA_G1795).

## Further reactions
Nicotinate D-ribonucleotide <=> Nicotinate. Nicotinate D-ribonucleotide + Diphosphate + ADP + Orthophosphate <=> Nicotinate + 5-Phospho-alpha-D-ribose 1-diphosphate + ATP + H2O + H+ (R01724, EC 6.3.4.21). Catalysed by nicotinate phosphoribosyltransferase: CEA_G1013, CEA_G1793.
Nicotinate D-ribonucleotide => Nicotinate D-ribonucleoside. Nicotinate D-ribonucleotide + H2O <=> Nicotinate D-ribonucleoside + Orthophosphate (R03346, EC 3.1.3.5). Catalysed by 2',3'-cyclic-nucleotide 2'-phosphodiesterase / 3'-nucleotidase / 5'-nucleotidase: CEA_G0363.
Nicotinate D-ribonucleoside <=> Nicotinate. Nicotinate D-ribonucleoside + Orthophosphate <=> Nicotinate + alpha-D-Ribose 1-phosphate + H+ (R02295, EC 2.4.2.1). Catalysed by purine-nucleoside phosphorylase: deoD (CEA_G2078).
Deamino-NAD+ => Nicotinate D-ribonucleotide. Deamino-NAD+ + H2O <=> AMP + Nicotinate D-ribonucleotide (R03004, EC 3.6.1.22). Catalysed by NAD+ diphosphatase: CEA_G0145, CEA_G3399.
NAD+ => Nicotinamide D-ribonucleotide. NAD+ + H2O <=> AMP + Nicotinamide D-ribonucleotide (R00103, EC 3.6.1.22). Catalysed by NAD+ diphosphatase: CEA_G0145, CEA_G3399.
Nicotinamide D-ribonucleotide <=> NAD+. ATP + Nicotinamide D-ribonucleotide <=> Diphosphate + NAD+ (R00137, EC 2.7.7.18). Catalysed by nicotinate-nucleotide adenylyltransferase: nadD, CEA_G1794.
NAD+ => NADP+. ATP + NAD+ <=> ADP + NADP+ (R00104, EC 2.7.1.23). Catalysed by NAD+ kinase: CEA_G2089.
NAD+ => Nicotinamide. NAD+ + Histone N6-acetyl-L-lysine + H2O <=> Nicotinamide + Histone-L-lysine + O-Acetyl-ADP-ribose + H+ (R10633, EC 2.3.1.286). Catalysed by NAD-dependent protein deacetylase/lipoamidase: CEA_G0291.
NAD+ => Nicotinamide. NAD+ + Protein N6-acetyl-L-lysine + H2O <=> Nicotinamide + Protein lysine + O-Acetyl-ADP-ribose + H+ (R10634, EC 2.3.1.286). Catalysed by NAD-dependent protein deacetylase/lipoamidase: CEA_G0291.
Nicotinamide D-ribonucleotide => Nicotinamide-beta-riboside. Nicotinamide D-ribonucleotide + H2O <=> Nicotinamide-beta-riboside + Orthophosphate (R02323, EC 3.1.3.5). Catalysed by 2',3'-cyclic-nucleotide 2'-phosphodiesterase / 3'-nucleotidase / 5'-nucleotidase: CEA_G0363.
Nicotinamide-beta-riboside <=> Nicotinamide. Nicotinamide-beta-riboside + Orthophosphate <=> Nicotinamide + alpha-D-Ribose 1-phosphate (R02294, EC 2.4.2.1). Catalysed by purine-nucleoside phosphorylase: deoD.

## Modules complete in this genome
NAD biosynthesis, aspartate => quinolinate => NAD (M00115)
